Methylglyoxal degradation in Drosophila erecta

Class: Secondary metabolite metabolism. Proteins placed by automatic annotation (unreviewed entries).

Sub-pathway: (R)-lactate from methylglyoxal
Step 1 of 2: lactoylglutathione lyase (EC 4.4.1.5). Genes: Dere\GG10756 (Dere_GG10756, B3NA03)
  (R)-S-lactoylglutathione = methylglyoxal + glutathione [RHEA:19069]
